A KEGG organism pathway
Organism: Pseudoxanthomonas daejeonensis (Prokaryotes > Bacteria > other Gammaproteobacteria > Pseudoxanthomonas)
Derived from the reference map by orthology, which does not show that the pathway is active here.
Only part of this genome's gene assignments is listed here.

[Reaction sequence 1]
1) L-Leucine <=> 4-Methyl-2-oxopentanoate. L-Leucine + 2-Oxoglutarate <=> 4-Methyl-2-oxopentanoate + L-Glutamate (R01090, EC 2.6.1.42). Catalysed by branched-chain amino acid aminotransferase: MNQ95_01805, MNQ95_03500.
2) 4-Methyl-2-oxopentanoate + Enzyme N6-(lipoyl)lysine => [Dihydrolipoyllysine-residue (2-methylpropanoyl)transferase] S-(3-methylbutanoyl)dihydrolipoyllysine. 4-Methyl-2-oxopentanoate + Thiamin diphosphate <=> 3-Methyl-1-hydroxybutyl-ThPP + CO2 (R07601, EC 1.2.4.4). Catalysed by 2-oxoisovalerate dehydrogenase E1 component subunit alpha: pdhA (MNQ95_09375); 2-oxoisovalerate dehydrogenase E1 component subunit beta: MNQ95_09370; 2-oxoisovalerate dehydrogenase E1 component: MNQ95_13260. Then: 3-Methyl-1-hydroxybutyl-ThPP + Enzyme N6-(lipoyl)lysine <=> [Dihydrolipoyllysine-residue (2-methylpropanoyl)transferase] S-(3-methylbutanoyl)dihydrolipoyllysine + Thiamin diphosphate (R07602, EC 1.2.4.4). Catalysed by 2-oxoisovalerate dehydrogenase E1 component subunit alpha: pdhA; 2-oxoisovalerate dehydrogenase E1 component subunit beta: MNQ95_09370; 2-oxoisovalerate dehydrogenase E1 component: MNQ95_13260.
3) [Dihydrolipoyllysine-residue (2-methylpropanoyl)transferase] S-(3-methylbutanoyl)dihydrolipoyllysine => 3-Methylbutanoyl-CoA + Enzyme N6-(dihydrolipoyl)lysine. 3-Methylbutanoyl-CoA + Enzyme N6-(dihydrolipoyl)lysine <=> CoA + [Dihydrolipoyllysine-residue (2-methylpropanoyl)transferase] S-(3-methylbutanoyl)dihydrolipoyllysine (R04097, EC 2.3.1.168). Catalysed by 2-oxoisovalerate dehydrogenase E2 component (dihydrolipoyl transacylase): MNQ95_09365.
4) Enzyme N6-(dihydrolipoyl)lysine => Enzyme N6-(lipoyl)lysine. Enzyme N6-(dihydrolipoyl)lysine + NAD+ <=> Enzyme N6-(lipoyl)lysine + NADH + H+ (R07618, EC 1.8.1.4). Catalysed by dihydrolipoyl dehydrogenase: lpdA (MNQ95_04845), lpdA (MNQ95_13035).
5) From the product of step 3: 3-Methylbutanoyl-CoA => 3-Methylcrotonyl-CoA. 3-Methylbutanoyl-CoA + FAD <=> 3-Methylcrotonyl-CoA + FADH2 (R04095, EC 1.3.8.4). Catalysed by isovaleryl-CoA dehydrogenase: MNQ95_13860.
6) 3-Methylcrotonyl-CoA => 3-Methylglutaconyl-CoA. ATP + 3-Methylcrotonyl-CoA + HCO3- <=> ADP + Orthophosphate + 3-Methylglutaconyl-CoA (R04138, EC 6.4.1.4). Catalysed by 3-methylcrotonyl-CoA carboxylase alpha subunit: MNQ95_13780; 3-methylcrotonyl-CoA carboxylase beta subunit: MNQ95_13820.
7) 3-Methylglutaconyl-CoA <=> (S)-3-Hydroxy-3-methylglutaryl-CoA. (S)-3-Hydroxy-3-methylglutaryl-CoA <=> 3-Methylglutaconyl-CoA + H2O (R02085, EC 4.2.1.18). Catalysed by methylglutaconyl-CoA hydratase: MNQ95_13785.
8) (S)-3-Hydroxy-3-methylglutaryl-CoA => Acetoacetate. (S)-3-Hydroxy-3-methylglutaryl-CoA <=> Acetyl-CoA + Acetoacetate (R01360, EC 4.1.3.4). Catalysed by hydroxymethylglutaryl-CoA lyase: MNQ95_13775.

[Further reactions]
* L-Leucine <=> 4-Methyl-2-oxopentanoate. L-Leucine + H2O + NAD+ <=> 4-Methyl-2-oxopentanoate + Ammonia + NADH + H+ (R01088, EC 1.4.1.9). Catalysed by leucine dehydrogenase: MNQ95_13865.
* 3-Methyl-2-oxobutanoic acid + Thiamin diphosphate => 2-Methyl-1-hydroxypropyl-ThPP. 3-Methyl-2-oxobutanoic acid + Thiamin diphosphate <=> 2-Methyl-1-hydroxypropyl-ThPP + CO2 (R07599, EC 1.2.4.4). Catalysed by 2-oxoisovalerate dehydrogenase E1 component subunit alpha: pdhA; 2-oxoisovalerate dehydrogenase E1 component subunit beta: MNQ95_09370; 2-oxoisovalerate dehydrogenase E1 component: MNQ95_13260.
* 2-Methyl-1-hydroxypropyl-ThPP + Enzyme N6-(lipoyl)lysine <=> [Dihydrolipoyllysine-residue (2-methylpropanoyl)transferase] S-(2-methylpropanoyl)dihydrolipoyllysine + Thiamin diphosphate (R07600, EC 1.2.4.4). Catalysed by 2-oxoisovalerate dehydrogenase E1 component subunit alpha: pdhA; 2-oxoisovalerate dehydrogenase E1 component subunit beta: MNQ95_09370; 2-oxoisovalerate dehydrogenase E1 component: MNQ95_13260.
* (S)-3-Methyl-2-oxopentanoic acid + Thiamin diphosphate => 2-Methyl-1-hydroxybutyl-ThPP. (S)-3-Methyl-2-oxopentanoic acid + Thiamin diphosphate <=> 2-Methyl-1-hydroxybutyl-ThPP + CO2 (R07603, EC 1.2.4.4). Catalysed by 2-oxoisovalerate dehydrogenase E1 component subunit alpha: pdhA; 2-oxoisovalerate dehydrogenase E1 component subunit beta: MNQ95_09370; 2-oxoisovalerate dehydrogenase E1 component: MNQ95_13260.
* Enzyme N6-(lipoyl)lysine + 2-Methyl-1-hydroxybutyl-ThPP => [Dihydrolipoyllysine-residue (2-methylpropanoyl)transferase] S-(2-methylbutanoyl)dihydrolipoyllysine + Thiamin diphosphate. 2-Methyl-1-hydroxybutyl-ThPP + Enzyme N6-(lipoyl)lysine <=> [Dihydrolipoyllysine-residue (2-methylpropanoyl)transferase] S-(2-methylbutanoyl)dihydrolipoyllysine + Thiamin diphosphate (R07604, EC 1.2.4.4). Catalysed by 2-oxoisovalerate dehydrogenase E1 component subunit alpha: pdhA; 2-oxoisovalerate dehydrogenase E1 component subunit beta: MNQ95_09370; 2-oxoisovalerate dehydrogenase E1 component: MNQ95_13260.
* [Dihydrolipoyllysine-residue (2-methylpropanoyl)transferase] S-(2-methylbutanoyl)dihydrolipoyllysine => (S)-2-Methylbutanoyl-CoA + Enzyme N6-(dihydrolipoyl)lysine. (S)-2-Methylbutanoyl-CoA + Enzyme N6-(dihydrolipoyl)lysine <=> CoA + [Dihydrolipoyllysine-residue (2-methylpropanoyl)transferase] S-(2-methylbutanoyl)dihydrolipoyllysine (R03174, EC 2.3.1.168). Catalysed by 2-oxoisovalerate dehydrogenase E2 component (dihydrolipoyl transacylase): MNQ95_09365.
* 2-Methylbut-2-enoyl-CoA => (2S,3S)-3-Hydroxy-2-methylbutanoyl-CoA. (2S,3S)-3-Hydroxy-2-methylbutanoyl-CoA <=> 2-Methylbut-2-enoyl-CoA + H2O (R04204, EC 4.2.1.17). Catalysed by 3-hydroxyacyl-CoA dehydrogenase / enoyl-CoA hydratase / 3-hydroxybutyryl-CoA epimerase: MNQ95_00895.
* (2S,3S)-3-Hydroxy-2-methylbutanoyl-CoA <=> 2-Methylacetoacetyl-CoA. (2S,3S)-3-Hydroxy-2-methylbutanoyl-CoA + NAD+ <=> 2-Methylacetoacetyl-CoA + NADH + H+ (R04203, EC 1.1.1.35). Catalysed by 3-hydroxyacyl-CoA dehydrogenase / enoyl-CoA hydratase / 3-hydroxybutyryl-CoA epimerase: MNQ95_00895.
* 2-Methylacetoacetyl-CoA => Propanoyl-CoA + Acetyl-CoA. Propanoyl-CoA + Acetyl-CoA <=> CoA + 2-Methylacetoacetyl-CoA (R00927, EC 2.3.1.16). Catalysed by acetyl-CoA acyltransferase: MNQ95_15065.
* Acetyl-CoA <=> Acetoacetyl-CoA. 2 Acetyl-CoA <=> CoA + Acetoacetyl-CoA (R00238, EC 2.3.1.16, 2.3.1.9). Catalysed by acetyl-CoA C-acetyltransferase: MNQ95_06045, MNQ95_13835; acetyl-CoA acyltransferase: MNQ95_15065.
* [Dihydrolipoyllysine-residue (2-methylpropanoyl)transferase] S-(2-methylpropanoyl)dihydrolipoyllysine => 2-Methylpropanoyl-CoA + Enzyme N6-(dihydrolipoyl)lysine. 2-Methylpropanoyl-CoA + Enzyme N6-(dihydrolipoyl)lysine <=> CoA + [Dihydrolipoyllysine-residue (2-methylpropanoyl)transferase] S-(2-methylpropanoyl)dihydrolipoyllysine (R02662, EC 2.3.1.168). Catalysed by 2-oxoisovalerate dehydrogenase E2 component (dihydrolipoyl transacylase): MNQ95_09365.
* 2-Methylprop-2-enoyl-CoA => (S)-3-Hydroxyisobutyryl-CoA. 2-Methylprop-2-enoyl-CoA + H2O <=> (S)-3-Hydroxyisobutyryl-CoA (R04224, EC 4.2.1.17). Catalysed by 3-hydroxyacyl-CoA dehydrogenase / enoyl-CoA hydratase / 3-hydroxybutyryl-CoA epimerase: MNQ95_00895.
* 3-Methylcrotonyl-CoA <=> 3-Hydroxyisovaleryl-CoA. 3-Hydroxyisovaleryl-CoA <=> 3-Methylcrotonyl-CoA + H2O (R04137, EC 4.2.1.17). Catalysed by 3-hydroxyacyl-CoA dehydrogenase / enoyl-CoA hydratase / 3-hydroxybutyryl-CoA epimerase: MNQ95_00895.
* Acetoacetate <=> Acetoacetyl-CoA. Succinyl-CoA + Acetoacetate <=> Succinate + Acetoacetyl-CoA (R00410, EC 2.8.3.5). Catalysed by 3-oxoacid CoA-transferase subunit A: MNQ95_09800; 3-oxoacid CoA-transferase subunit B: MNQ95_09805.
* L-Valine <=> 3-Methyl-2-oxobutanoic acid. L-Valine + 2-Oxoglutarate <=> 3-Methyl-2-oxobutanoic acid + L-Glutamate (R01214, EC 2.6.1.42). Catalysed by branched-chain amino acid aminotransferase: MNQ95_01805, MNQ95_03500.
* L-Valine <=> 3-Methyl-2-oxobutanoic acid. L-Valine + H2O + NAD+ <=> 3-Methyl-2-oxobutanoic acid + Ammonia + NADH + H+ (R01434, EC 1.4.1.9). Catalysed by leucine dehydrogenase: MNQ95_13865.
* 2-Methyl-3-oxopropanoate => Propanoyl-CoA. 2-Methyl-3-oxopropanoate + CoA + NAD+ <=> Propanoyl-CoA + CO2 + NADH + H+ (R00922, EC 1.2.1.27). Catalysed by malonate-semialdehyde dehydrogenase (acetylating) / methylmalonate-semialdehyde dehydrogenase: MNQ95_04210.
* L-Isoleucine <=> (S)-3-Methyl-2-oxopentanoic acid. L-Isoleucine + 2-Oxoglutarate <=> (S)-3-Methyl-2-oxopentanoic acid + L-Glutamate (R02199, EC 2.6.1.42). Catalysed by branched-chain amino acid aminotransferase: MNQ95_01805, MNQ95_03500.
* L-3-Aminoisobutanoate <=> (S)-Methylmalonate semialdehyde. L-Alanine + (S)-Methylmalonate semialdehyde <=> Pyruvate + L-3-Aminoisobutanoate (R04187, EC 2.6.1.18). Catalysed by beta-alanine--pyruvate transaminase: MNQ95_01575.

The pathway described above: Valine, leucine and isoleucine degradation - Pseudoxanthomonas daejeonensis
KEGG pathway pdd00280
Class: Metabolism > Amino acid metabolism

[Modules complete in this genome]
* Leucine degradation, leucine => acetoacetate + acetyl-CoA (M00036)
